Organism: Genlisea aurea
Source: PlantRegMap
Method: promoter scan with the factor's binding motif, no further support

Genes with the motif in their promoter (347):
M569_00045, M569_00131, M569_00163, M569_00368, M569_00481, M569_00506, M569_00507, M569_00558, M569_00610, M569_00630, M569_00645, M569_00670, M569_00750, M569_00755, M569_00761, M569_00827, M569_00830, M569_00863, M569_00969, M569_00974, M569_01001, M569_01094, M569_01115, M569_01180, M569_01360,
M569_01485, M569_01501, M569_01594, M569_01656, M569_01729, M569_01903, M569_01904, M569_01906, M569_01918, M569_01971, M569_01973, M569_02003, M569_02019, M569_02164, M569_02168, M569_02169, M569_02170, M569_02174, M569_02175, M569_02228, M569_02269, M569_02307, M569_02314, M569_02369, M569_02372,
M569_02462, M569_02473, M569_02560, M569_02561, M569_02637, M569_02712, M569_02772, M569_02774, M569_02782, M569_02789, M569_02807, M569_02809, M569_02907, M569_02995, M569_03161, M569_03162, M569_03200, M569_03333, M569_03346, M569_03363, M569_03423, M569_03424, M569_03474, M569_03618, M569_03641,
M569_03645, M569_03659, M569_03675, M569_03771, M569_03812, M569_03901, M569_03920, M569_03942, M569_04021, M569_04088, M569_04135, M569_04143, M569_04191, M569_04251, M569_04275, M569_04277, M569_04301, M569_04306, M569_04355, M569_04360, M569_04519, M569_04571, M569_04868, M569_04886, M569_05006,
M569_05007, M569_05033, M569_05038, M569_05090, M569_05102, M569_05183, M569_05207, M569_05234, M569_05242, M569_05257, M569_05260, M569_05314, M569_05364, M569_05408, M569_05473, M569_05561, M569_05635, M569_05711, M569_05738, M569_05740, M569_05794, M569_05798, M569_05831, M569_05856, M569_05955,
M569_05977, M569_06048, M569_06071, M569_06133, M569_06201, M569_06300, M569_06367, M569_06487, M569_06488, M569_06504, M569_06515, M569_06530, M569_06618, M569_06630, M569_06657, M569_06729, M569_06742, M569_06805, M569_06816, M569_06856, M569_06904, M569_06906, M569_06912, M569_06922, M569_06944,
M569_07038, M569_07049, M569_07079, M569_07102, M569_07276, M569_07279, M569_07298, M569_07501, M569_07579, M569_07639, M569_07666, M569_07686, M569_07779, M569_07814, M569_07816, M569_07818, M569_07987, M569_08021, M569_08063, M569_08082, M569_08128, M569_08225, M569_08238, M569_08240, M569_08246,
M569_08247, M569_08270, M569_08413, M569_08434, M569_08528, M569_08554, M569_08592, M569_08624, M569_08632, M569_08759, M569_08874, M569_08895, M569_09048, M569_09124, M569_09173, M569_09178, M569_09324, M569_09325, M569_09365, M569_09395, M569_09432, M569_09493, M569_09516, M569_09548, M569_09568,
M569_09611, M569_09692, M569_09738, M569_09740, M569_09764, M569_09768, M569_09846, M569_09901, M569_09910, M569_10079, M569_10164, M569_10201, M569_10282, M569_10456, M569_10615, M569_10656, M569_10664, M569_10816, M569_10879, M569_10924, M569_11062, M569_11167, M569_11285, M569_11308, M569_11313,
M569_11318, M569_11347, M569_11349, M569_11385, M569_11429, M569_11500, M569_11541, M569_11566, M569_11762, M569_11764, M569_11927, M569_11988, M569_12063, M569_12065, M569_12067, M569_12160, M569_12248, M569_12373, M569_12432, M569_12555, M569_12575, M569_12579, M569_12580, M569_12602, M569_12757,
M569_12759, M569_12794, M569_12802, M569_12892, M569_12894, M569_12906, M569_12932, M569_12933, M569_12934, M569_12957, M569_12985, M569_13031, M569_13139, M569_13182, M569_13360, M569_13387, M569_13433, M569_13507, M569_13522, M569_13572, M569_13592, M569_13617, M569_13636, M569_13656, M569_13683,
M569_13791, M569_13820, M569_13886, M569_13990, M569_14021, M569_14082, M569_14083, M569_14112, M569_14147, M569_14167, M569_14284, M569_14443, M569_14550, M569_14643, M569_14678, M569_14758, M569_14782, M569_14810, M569_14840, M569_14878, M569_14885, M569_14886, M569_14897, M569_14900, M569_14990,
M569_15092, M569_15159, M569_15461, M569_15521, M569_15579, M569_15588, M569_15639, M569_15688, M569_15690, M569_15712, M569_15713, M569_15738, M569_15842, M569_15890, M569_15893, M569_15948, M569_15950, M569_16049, M569_16182, M569_16184, M569_16245, M569_16311, M569_16394, M569_16433, M569_16434,
M569_16441, M569_16760, M569_16849, M569_16921, M569_16922, M569_16935, M569_16938, M569_17048, M569_17077, M569_17095, M569_17116, M569_17130, M569_17140, M569_17141, M569_17228, M569_17230, M569_17256, M569_17279, M569_17297, M569_17438, M569_17555, M569_17658

Regulon: M569_16479 targets
